Organism: Nitratireductor mangrovi. Proteins placed by automatic annotation (unreviewed entries).

Sub-pathway: UMP from uracil
Step 1 of 1: uracil phosphoribosyltransferase (EC 2.4.2.9). Genes: upp (FQ775_10445, A0A5B8KYW5)
  UMP + diphosphate = 5-phospho-alpha-D-ribose 1-diphosphate + uracil [RHEA:13017]

Pathway: UMP biosynthesis via salvage pathway (pyrimidine metabolism) in Nitratireductor mangrovi.
